Lipid IV(A) biosynthesis in Morus notabilis

Class: Glycolipid biosynthesis. Proteins placed by automatic annotation (unreviewed entries).

Sub-pathway: lipid IV(A) from (3R)-3-hydroxytetradecanoyl-[acyl-carrier-protein] and UDP-N-acetyl-alpha-D-glucosamine
Step 2 of 6: UDP-3-O-acyl-N-acetylglucosamine deacetylase (EC 3.5.1.108). Genes: L484_001393 (W9SFA5)
  a UDP-3-O-[(3R)-3-hydroxyacyl]-N-acetyl-alpha-D-glucosamine + H2O = a UDP-3-O-[(3R)-3-hydroxyacyl]-alpha-D-glucosamine + acetate [RHEA:67816]

Not placed at a step:
Other members. Genes: L484_008097 (W9RRK7)
